Organism: Pseudovibrio denitrificans. Proteins placed by automatic annotation (unreviewed entries).

Sub-pathway: lipid IV(A) from (3R)-3-hydroxytetradecanoyl-[acyl-carrier-protein] and UDP-N-acetyl-alpha-D-glucosamine
Step 1 of 6: acyl-[acyl-carrier-protein]--UDP-N-acetylglucosamine O-acyltransferase (EC 2.3.1.129). Genes: lpxA (SAMN05444141_104345, A0A1I7BUA9)
  a (3R)-hydroxyacyl-[ACP] + UDP-N-acetyl-alpha-D-glucosamine = a UDP-3-O-[(3R)-3-hydroxyacyl]-N-acetyl-alpha-D-glucosamine + holo-[ACP] [RHEA:67812]
Step 2 of 6: UDP-3-O-acyl-N-acetylglucosamine deacetylase (EC 3.5.1.108). Genes: lpxC (SAMN05444141_102334, A0A1I6ZH17)
  a UDP-3-O-[(3R)-3-hydroxyacyl]-N-acetyl-alpha-D-glucosamine + H2O = a UDP-3-O-[(3R)-3-hydroxyacyl]-alpha-D-glucosamine + acetate [RHEA:67816]
Step 6 of 6: tetraacyldisaccharide 4'-kinase (EC 2.7.1.130). Genes: lpxK (SAMN05444141_105177, A0A1I7C4Y6)
  a lipid A disaccharide + ATP = a lipid IVA + ADP + H(+) [RHEA:67840]

Pathway: lipid IV(A) biosynthesis (glycolipid biosynthesis) in Pseudovibrio denitrificans.
